One subsystem of AGORA2 Salinibacterium amurskyense DSM 16400, a genome-scale metabolic model of Salinibacterium amurskyense DSM 16400, version 2.01: 18 reactions and 15 genes.

1. 5-deoxyadenosine nuclosidase
   5-Deoxyadenosine + Water -> 5-deoxyribose + Adenine  (cytosol)

2. acetylornithine transaminase, EC 2.6.1.11
   N(2)-acetyl-L-ornithine + 2-Oxoglutarate <-> 2-acetamido-5-oxopentanoate + L-glutamate  (cytosol)
   Genes: CLV85_RS13235

3. glutamate 5-kinase, EC 2.7.2.11
   ATP + L-glutamate -> ADP + L-Glutamate 5-phosphate  (cytosol)
   Genes: CLV85_RS06530

4. Glutamate-5-semialdehyde dehydrogenase, reversible, EC 1.2.1.41
   L-Glutamate 5-phosphate + proton + Nicotinamide adenine dinucleotide phosphate - reduced <-> L-Glutamate 5-semialdehyde + Nicotinamide adenine dinucleotide phosphate + hydrogenphosphate  (cytosol)
   Genes: CLV85_RS06535

5. ornithine transacetylase, EC 2.3.1.35
   N(2)-acetyl-L-ornithine + L-glutamate <-> N-acetyl-L-glutamate(2-) + Ornithine  (cytosol)
   Genes: CLV85_RS13225

6. acetylglutamate kinase, EC 2.7.2.8
   N-acetyl-L-glutamate(2-) + ATP -> N-acetyl-L-gamma-glutamyl phosphate(3-) + ADP  (cytosol)
   Genes: CLV85_RS13230

7. ornithine cyclodeaminase, EC 4.3.1.12
   Ornithine -> Ammonium + L-proline  (cytosol)
   Genes: CLV85_RS11320

8. L-ProlineNADP+ 5-oxidoreductase, EC 1.5.1.2
   Nicotinamide adenine dinucleotide phosphate + L-proline <-> 1-Pyrroline-5-carboxylate + 2 proton + Nicotinamide adenine dinucleotide phosphate - reduced  (cytosol)
   Genes: CLV85_RS09305

9. L-ProlineNAD+ 5-Oxidoreductase, EC 1.5.1.2, 1.5.99.8
   Nicotinamide adenine dinucleotide + L-proline -> 1-Pyrroline-5-carboxylate + 2 proton + Nicotinamide adenine dinucleotide - reduced  (cytosol)
   Genes: CLV85_RS09305

10. Proline Dehydrogenase, EC 1.5.-.-, 1.5.99.8
   Flavin adenine dinucleotide oxidized + L-proline -> 1-Pyrroline-5-carboxylate + Flavin adenine dinucleotide reduced + proton  (cytosol)
   Genes: CLV85_RS00610

11. Agmantine deiminase, EC 3.5.3.12
   agmatinium(2+) + Water -> N-Carbamoylputrescine + Ammonium  (cytosol)
   Genes: CLV85_RS03035

12. amidase, EC 3.5.1.4
   4-Guanidinobutanamide + Water -> 4-Guanidinobutanoate + Ammonium  (cytosol)
   Genes: CLV85_RS11745

13. amidase, EC 3.5.1.4
   Water + 2-Phenylacetamide -> Ammonium + phenylacetate  (cytosol)
   Genes: CLV85_RS11745

14. amidase, EC 3.5.1.4
   Acetamide + Water -> Acetate + Ammonium  (cytosol)
   Genes: CLV85_RS11745

15. amidase, EC 3.5.1.4
   Acrylamide + Water -> acrylate + Ammonium  (cytosol)
   Genes: CLV85_RS11745

16. L-Erythro-4-Hydroxyglutamate:2-Oxoglutarate Aminotransferase, EC 2.6.1.1
   2-Oxoglutarate + erythro-4-hydroxy-L-glutamate(1-) -> 4-hydroxy-2-oxoglutarate(2-) + L-glutamate  (cytosol)
   Genes: CLV85_RS02405 or CLV85_RS11760 or CLV85_RS09895 or CLV85_RS02620

17. 2-dehydro-3-deoxy-phosphogluconate aldolase, EC 4.1.2.14
   4-hydroxy-2-oxoglutarate(2-) <-> glyoxylate + Pyruvate  (cytosol)
   Genes: CLV85_RS01700 and CLV85_RS01700

18. Proline dehydrogenase (trans-4-Hydroxy-L-proline), EC 1.5.99.8
   trans-4-hydroxy-L-proline + Flavin adenine dinucleotide oxidized <-> L-1-Pyrroline-3-hydroxy-5-carboxylate + Flavin adenine dinucleotide reduced + proton  (cytosol)
   Genes: CLV85_RS00610

Genes: CLV85_RS13230, CLV85_RS13235, CLV85_RS03035, CLV85_RS11745, CLV85_RS01700, CLV85_RS02405, CLV85_RS11760, CLV85_RS09895, CLV85_RS02620, CLV85_RS06535, CLV85_RS06530, CLV85_RS11320, CLV85_RS13225, CLV85_RS09305, CLV85_RS00610

Subsystem: Arginine and proline metabolism